Pathway: Sulfur relay system - Pseudoalteromonas viridis
KEGG pathway pvb04122
Organism: Pseudoalteromonas viridis (Prokaryotes > Bacteria > other Gammaproteobacteria > Pseudoalteromonas)
Projected from a reference pathway through KEGG orthologs, so not all of it need apply to this organism.
Class: Genetic Information Processing > Folding, sorting and degradation

Ubiquitin and ubiquitin-like proteins (Ubls) are signalling messengers that control many cellular functions, such as cell proliferation, apoptosis, and DNA repair. It is suggested that Ub-protein modification evolved from prokaryotic sulfurtransfer systems. Molybdenum cofactor (Moco) and thiamin are sulfur-containing cofactors whose biosynthesis includes a key sulfur transfer step that uses unique sulfur carrier proteins, MoaD and ThiS. Ubiquitin, MoaD, and ThiS are all structurally related proteins whose C-termini are activated through adenylation by homologous E1-like enzymes. s2T biosynthesis may share similar chemistry with Moco and thiamin synthesis. In Saccharomyces cerevisiae, Urm1 and Uba4 function as part of a ubl protein conjugation system, though they have sequence homology to bacterial sulfur-transfer enzymes and the ability to function in sulfur transfer.

## Interactions and regulation (reference wiring, genes placed by orthology)
* Key: -> activation, -| inhibition, => induced expression, =| repressed expression, --- binding, -+- dissociation, ..> indirect effect, -/- lost interaction, ... state change.
* J5X90_02020 [iscS]/J5X90_12705 [iscS] -> J5X90_07985 [TST]
* J5X90_02020 [iscS]/J5X90_12705 [iscS] -> tusA
* tusA -> J5X90_13960 [tusD]
* J5X90_13960 [tusD] -> tusC; J5X90_13945 [tusE]
* J5X90_13945 [tusE] -> mnmA (binding/association)
* J5X90_02020 [iscS]/J5X90_12705 [iscS] -> J5X90_06810 [moeB]
* J5X90_13950 [tusB] -> tusC
* J5X90_02020 [iscS]/J5X90_12705 [iscS] -> thiI

## Genes
* J5X90_02020: IscS subfamily cysteine desulfurase [K04487; EC 2.8.1.7]
* J5X90_12705: aminotransferase class V-fold PLP-dependent enzyme [K04487; EC 2.8.1.7]
* J5X90_07985: sulfurtransferase [K01011; EC 2.8.1.1, 2.8.1.2]
* tusA (J5X90_05545): sulfurtransferase TusA [K04085; EC 2.8.1.-]
* J5X90_13950: hypothetical protein [K07237]
* tusC (J5X90_13955): sulfurtransferase complex subunit TusC [K07236]
* J5X90_13960: DsrE family protein [K07235; EC 2.8.1.-]
* J5X90_13945: TusE/DsrC/DsvC family sulfur relay protein [K11179; EC 2.8.1.-]
* mnmA (J5X90_13625): tRNA 2-thiouridine(34) synthase MnmA [K00566; EC 2.8.1.13]
* J5X90_06810: HesA/MoeB/ThiF family protein [K21029; EC 2.7.7.80]
* thiI (J5X90_08105): tRNA 4-thiouridine(8) synthase ThiI [K03151; EC 2.8.1.4]
* thiS (J5X90_06795): sulfur carrier protein ThiS [K03154]
